A KEGG organism pathway
Organism: Staphylococcus condimenti (Prokaryotes > Bacteria > Bacilli > Staphylococcus)
Genes are placed on KEGG's reference pathway by orthology. The organism may not use every step.

## Reactions
* Phosphatidate => CDP-diacylglycerol. CTP + Phosphatidate <=> Diphosphate + CDP-diacylglycerol (R01799, EC 2.7.7.41). Catalysed by phosphatidate cytidylyltransferase: A4G25_02950.
* 1,2-Diacyl-sn-glycerol => Phosphatidate. ATP + 1,2-Diacyl-sn-glycerol <=> ADP + Phosphatidate (R02240, EC 2.7.1.107). Catalysed by diacylglycerol kinase (ATP): A4G25_12705.
* sn-Glycero-3-phosphocholine => sn-Glycerol 3-phosphate + Choline. sn-Glycero-3-phosphocholine + H2O <=> Choline + sn-Glycerol 3-phosphate (R01030, EC 3.1.4.46). Catalysed by glycerophosphoryl diester phosphodiesterase: A4G25_02745, A4G25_00880, A4G25_03985.
* sn-Glycerol 3-phosphate <=> Glycerone phosphate. sn-Glycerol 3-phosphate + NAD+ <=> Glycerone phosphate + NADH + H+ (R00842, EC 1.1.1.94). Catalysed by glycerol-3-phosphate dehydrogenase (NAD(P)+): A4G25_01940.
* 1-Acyl-sn-glycerol 3-phosphate => Phosphatidate. Phosphatidate + CoA <=> 1-Acyl-sn-glycerol 3-phosphate + Acyl-CoA (R02241, EC 2.3.1.51). Catalysed by 1-acyl-sn-glycerol-3-phosphate acyltransferase: A4G25_00850.
* sn-Glycerol 1-phosphate => Heptaprenylglyceryl phosphate. sn-Glycerol 1-phosphate + all-trans-Heptaprenyl diphosphate <=> Heptaprenylglyceryl phosphate + Diphosphate (R12699, EC 2.5.1.-). Catalysed by heptaprenylglyceryl phosphate synthase: A4G25_12660.
* Heptaprenylglycerol => Diacetylheptaprenylglycerol. Heptaprenylglycerol + 2 Acetyl-CoA <=> Diacetylheptaprenylglycerol + 2 CoA (R12701, EC 2.3.1.-). Catalysed by heptaprenylglycerol acetyltransferase: A4G25_05620.
* sn-Glycerol 3-phosphate <=> Glycerone phosphate. sn-Glycerol 3-phosphate + NADP+ <=> Glycerone phosphate + NADPH + H+ (R00844, EC 1.1.1.94). Catalysed by glycerol-3-phosphate dehydrogenase (NAD(P)+): A4G25_01940.
* sn-Glycerol 3-phosphate <=> Glycerone phosphate. sn-Glycerol 3-phosphate + FAD <=> Glycerone phosphate + FADH2 (R00848, EC 1.1.5.3). Catalysed by glycerol-3-phosphate dehydrogenase: A4G25_02715.
* sn-Glycerol 3-phosphate => CDP-glycerol. CTP + sn-Glycerol 3-phosphate <=> Diphosphate + CDP-glycerol (R00856, EC 2.7.7.39). Catalysed by glycerol-3-phosphate cytidylyltransferase: A4G25_09685, A4G25_06225.
* sn-Glycerol 3-phosphate => 1-Acyl-sn-glycerol 3-phosphate. Acyl phosphate + sn-Glycerol 3-phosphate <=> 1-Acyl-sn-glycerol 3-phosphate + Orthophosphate (R12241, EC 2.3.1.275). Catalysed by acyl phosphate:glycerol-3-phosphate acyltransferase: A4G25_02500.
* sn-Glycero-3-phosphoethanolamine => Ethanolamine + sn-Glycerol 3-phosphate. sn-Glycero-3-phosphoethanolamine + H2O <=> Ethanolamine + sn-Glycerol 3-phosphate (R01470, EC 3.1.4.46). Catalysed by glycerophosphoryl diester phosphodiesterase: A4G25_02745, A4G25_00880, A4G25_03985.
* CDP-diacylglycerol => Phosphatidylglycerophosphate. CDP-diacylglycerol + sn-Glycerol 3-phosphate <=> CMP + Phosphatidylglycerophosphate (R01801, EC 2.7.8.5). Catalysed by CDP-diacylglycerol---glycerol-3-phosphate 3-phosphatidyltransferase: A4G25_02820.
* Phosphatidylglycerol => Cardiolipin. 2 Phosphatidylglycerol <=> Cardiolipin + Glycerol (R07390, EC 2.7.8.-). Catalysed by cardiolipin synthase A/B: A4G25_02660.

## Other genes on the map
* A4G25_00680: lysophospholipase [K01048; EC 3.1.1.5]

This pathway is Glycerophospholipid metabolism - Staphylococcus condimenti.
KEGG pathway scv00564
Class: Metabolism > Lipid metabolism
